Oxidoreductases: acting on the aldehyde or oxo group of donors (EC 1.2) in the metabolic network bigg_iPC815 of Yersinia pestis

- Glycolaldehyde dehydrogenase (GCALDD): NAD(+) + glycolaldehyde + H2O => NADH + 2 H(+) + glycolate [cytoplasm]. EC 1.2.1.3, 1.2.1.21, 1.2.1.19, 1.2.1.5
- 1-pyrroline-5-carboxylate dehydrogenase (P5CD): (S)-1-pyrroline-5-carboxylate + NAD(+) + 2 H2O => NADH + H(+) + L-glutamate [cytoplasm]. Genes: YPO1851. EC 1.2.1.88
- Succinylglutamic semialdehyde dehydrogenase (SGSAD): NAD(+) + N-succinyl-L-glutamate 5-semialdehyde + H2O => NADH + N-succinyl-L-glutamate + 2 H(+) [cytoplasm]. Genes: YPO1964. EC 1.2.1.71
- Succinate-semialdehyde dehydrogenase (NADP) (SSALy): NADP(+) + succinate semialdehyde + H2O => NADPH + 2 H(+) + succinate [cytoplasm]. Genes: YPO1290. EC 1.2.1.79, 1.2.1.16
- Glutamyl-tRNA reductase (GLUTRR): NADPH + L-Glutamyl-tRNA(Glu) => NADP(+) + (S)-4-amino-5-oxopentanoate + a tRNAglu [cytoplasm]. Genes: YPO2016. EC 1.2.1.70
- Acetaldehyde dehydrogenase (acetylating) (ACALD): acetyl-CoA + NADH + H(+) <=> CoA + NAD(+) + acetaldehyde [cytoplasm]. Genes: YPO2180. EC 1.2.1.10
- 2-Oxogluterate dehydrogenase (AKGDH): CoA + NAD(+) + 2-oxoglutarate => succinyl-CoA + NADH + CO2 [cytoplasm]. Genes: YPO1114 and YPO3417 and YPO1113. EC 1.2.4.2, 1.8.1.4, 2.3.1.61
- Pyruvate oxidase (POX): ubiquinone-8 + pyruvate + H2O => ubiquinol-8 + CO2 + acetate [cytoplasm]. Genes: YPO1358. EC 1.2.5.1
- Glyceraldehyde-3-phosphate dehydrogenase (GAPD): (2R)-3-phospho-glyceroyl phosphate + NADH + 3 H(+) <=> NAD(+) + glyceraldehyde 3-phosphate + phosphate [cytoplasm]. Genes: YPO2157. EC 1.2.1.12
- N-acetyl-g-glutamyl-phosphate reductase (AGPR): N-acetyl-L-glutamate 5-semialdehyde + NADP(+) + phosphate <=> NADPH + N-acetyl-L-glutamyl 5-phosphate + H(+) [cytoplasm]. Genes: YPO3927. EC 1.2.1.38
- Aspartate-semialdehyde dehydrogenase (ASAD): 4-phospho-L-aspartate + NADPH + H(+) <=> NADP(+) + L-aspartate 4-semialdehyde + phosphate [cytoplasm]. Genes: YPO3949. EC 1.2.1.11
- Betaine-aldehyde dehydrogenase (BETALDHx): NAD(+) + betaine aldehyde + H2O => NADH + 2 H(+) + glycine betaine [cytoplasm]. Genes: YPO1166. EC 1.2.1.8
- Betaine-aldehyde dehydrogenase (BETALDHy): NADP(+) + betaine aldehyde + H2O => NADPH + 2 H(+) + glycine betaine [cytoplasm]. Genes: YPO1166. EC 1.2.1.8
- Erythrose 4-phosphate dehydrogenase (E4PD): NADH + 4-phospho-D-erythronate + 2 H(+) <=> NAD(+) + D-erythrose 4-phosphate + H2O [cytoplasm]. Genes: YPO0922. EC 1.2.1.72
- Glutamate-5-semialdehyde dehydrogenase (G5SD): L-glutamyl 5-phosphate + NADPH + H(+) => L-glutamate 5-semialdehyde + NADP(+) + phosphate [cytoplasm]. Genes: YPO3221. EC 1.2.1.41
